L-histidine biosynthesis in Candidatus Ruthia endofausta

Class: Amino-acid biosynthesis. Proteins placed by automatic annotation (unreviewed entries).

Sub-pathway: L-histidine from 5-phospho-alpha-D-ribose 1-diphosphate
Step 1 of 9: ATP phosphoribosyltransferase (EC 2.4.2.17). Genes: hisG (HUE58_02895, A0A6N0HP77)
  1-(5-phospho-beta-D-ribosyl)-ATP + diphosphate = 5-phospho-alpha-D-ribose 1-diphosphate + ATP [RHEA:18473]
Step 2 of 9: phosphoribosyl-ATP diphosphatase (EC 3.6.1.31). Genes: hisE (HUE58_00880, A0A6N0HNB7)
  1-(5-phospho-beta-D-ribosyl)-ATP + H2O = 1-(5-phospho-beta-D-ribosyl)-5'-AMP + diphosphate + H(+) [RHEA:22828]
Step 3 of 9: phosphoribosyl-AMP cyclohydrolase (EC 3.5.4.19); phosphoribosyl-ATP diphosphatase (EC 3.6.1.31). Genes: hisI (HUE58_00885, A0A6N0HN46)
  1-(5-phospho-beta-D-ribosyl)-5'-AMP + H2O = 1-(5-phospho-beta-D-ribosyl)-5-[(5-phospho-beta-D-ribosylamino)methylideneamino]imidazole-4-carboxamide [RHEA:20049]
  1-(5-phospho-beta-D-ribosyl)-ATP + H2O = 1-(5-phospho-beta-D-ribosyl)-5'-AMP + diphosphate + H(+) [RHEA:22828]
Step 4 of 9: 1-(5-phosphoribosyl)-5-[(5-phosphoribosylamino)methylideneamino]imidazole-4-carboxamide isomerase (EC 5.3.1.16). Genes: hisA (HUE58_04930, A0A6N0HQ40)
  1-(5-phospho-beta-D-ribosyl)-5-[(5-phospho-beta-D-ribosylamino)methylideneamino]imidazole-4-carboxamide = 5-[(5-phospho-1-deoxy-D-ribulos-1-ylimino)methylamino]-1-(5-phospho-beta-D-ribosyl)imidazole-4-carboxamide [RHEA:15469]
Step 5 of 9: imidazole glycerol-phosphate synthase (EC 4.3.2.10). Genes: hisF (HUE58_05780, A0A6N0HQL9)
  5-[(5-phospho-1-deoxy-D-ribulos-1-ylimino)methylamino]-1-(5-phospho-beta-D-ribosyl)imidazole-4-carboxamide + L-glutamine = D-erythro-1-(imidazol-4-yl)glycerol 3-phosphate + 5-amino-1-(5-phospho-beta-D-ribosyl)imidazole-4-carboxamide + L-glutamate + H(+) [RHEA:24793]
Step 5 of 9: imidazole glycerol-phosphate synthase (EC 4.3.2.10); glutaminase (EC 3.5.1.2). Genes: hisH (HUE58_04760, A0A6N0HQ38)
  5-[(5-phospho-1-deoxy-D-ribulos-1-ylimino)methylamino]-1-(5-phospho-beta-D-ribosyl)imidazole-4-carboxamide + L-glutamine = D-erythro-1-(imidazol-4-yl)glycerol 3-phosphate + 5-amino-1-(5-phospho-beta-D-ribosyl)imidazole-4-carboxamide + L-glutamate + H(+) [RHEA:24793]
  L-glutamine + H2O = L-glutamate + NH4(+) [RHEA:15889]
Step 6 of 9: imidazoleglycerol-phosphate dehydratase (EC 4.2.1.19). Genes: hisB (HUE58_04765, A0A6N0HR42)
  D-erythro-1-(imidazol-4-yl)glycerol 3-phosphate = 3-(imidazol-4-yl)-2-oxopropyl phosphate + H2O [RHEA:11040]
Step 7 of 9: histidinol-phosphate transaminase (EC 2.6.1.9). Genes: hisC (HUE58_03035, A0A6N0HP43), hisC (HUE58_04780, A0A6N0HPX3)
  L-histidinol phosphate + 2-oxoglutarate = 3-(imidazol-4-yl)-2-oxopropyl phosphate + L-glutamate [RHEA:23744]
Step 9 of 9: histidinol dehydrogenase (EC 1.1.1.23). Genes: hisD (HUE58_02900, A0A6N0HPA5)
  L-histidinol + 2 NAD(+) + H2O = L-histidine + 2 NADH + 3 H(+) [RHEA:20641]

Not placed at a step:
Other members. Genes: hisZ (HUE58_02425, A0A6N0HNV9)
